Organism: Physcomitrella patens
Source: MossCyc enzyme list, placed on PMN pathways by enzyme name (computationally predicted pathway/genome database)

Reactions in order:
1. a stearoyl-[acp] + 2 reduced ferredoxin [iron-sulfur] cluster + dioxygen + 2 H+ => an oleoyl-[acp] + 2 oxidized ferredoxin [iron-sulfur] cluster + 2 H2O (EC 1.14.19.2)
   enzyme: stearoyl-[acyl-carrier-protein] 9-desaturase, encoded by Pp3c13_5460, Pp3c10_18380, Pp3c4_9110, Pp3c4_21920, Pp3c12_3090, Pp3c12_16620, Pp3c3_28120
2. an oleoyl-[acp] + H2O => a soluble [acyl-carrier protein] + oleate + H+ (EC 3.1.2.14)
   enzyme: Oleoyl-[acyl-carrier-protein] hydrolase, encoded by Pp3c21_15300, Pp3c25_14890, Pp3c25_6570, Pp3c18_15010, Pp3c5_26140, Pp3c14_14380, Pp3c8_6553, Pp3c8_6540, Pp3c22_11160, Pp3c16_25110, Pp3c19_20600, Pp3c1_5539, Pp3c17_23790, Pp3c17_6430, Pp3c15_18050, Pp3c6_5010
3. oleate + coenzyme A + ATP => oleoyl-CoA + AMP + diphosphate (EC 6.2.1.3)
   enzyme: acyl-CoA synthetase, encoded by Pp3c3_22420, Pp3c21_2490, Pp3c6_11410, Pp3c22_7980, Pp3c21_9810, Pp3c5_7620, Pp3c5_20840, Pp3c18_21060, Pp3c18_21068, Pp3c16_15390, Pp3c7_1820, Pp3c12_20700

Genes (35): Pp3c13_5460, Pp3c10_18380, Pp3c4_9110, Pp3c4_21920, Pp3c12_3090, Pp3c12_16620, Pp3c3_28120, Pp3c21_15300, Pp3c25_14890, Pp3c25_6570, Pp3c18_15010, Pp3c5_26140, Pp3c14_14380, Pp3c8_6553, Pp3c8_6540, Pp3c22_11160, Pp3c16_25110, Pp3c19_20600, Pp3c1_5539, Pp3c17_23790, Pp3c17_6430, Pp3c15_18050, Pp3c6_5010, Pp3c3_22420, Pp3c21_2490, Pp3c6_11410, Pp3c22_7980, Pp3c21_9810, Pp3c5_7620, Pp3c5_20840, Pp3c18_21060, Pp3c18_21068, Pp3c16_15390, Pp3c7_1820, Pp3c12_20700

Pathway name: oleate biosynthesis I (plants)

Identifier: PWY-5147
Synonyms: stearoyl-ACP desaturation pathway
Pathway class: Oleate Biosynthesis
Part of: superpathway of fatty acid biosynthesis II (plant)
Linked pathways: a stearoyl-[acp] -> stearate biosynthesis II (bacteria and plants)
Evidence in the reference record: computational

Summary (from the reference record of this pathway):
In most plants, the primary products of the fatty acid biosynthesis pathway (fatty acid elongation -- saturated) are palmitoyl-ACP (16:0-ACP) and stearoyl-ACP (18:0-ACP) which give rise to the two commonly found saturated fatty acids palmitate (16:0) and stearate (18:0) respectively. In addition to saturated fatty acids, plants also produce a large amount of unsaturated fatty acids such as 16:1, 16:2, 16:3, 18:1, 18:2, and 18:3. Stearoyl-ACP desaturase (a delta9 desaturase) is ubiquitous to plants. It introduces the first double bond to stearoyl-ACP in generating oleoyl-ACP (18:1-ACP) which gives rise to oleate (18:1), the most common mono-unsaturated fatty acid. After free oleate and palmitate have been incorporated into lipids, additional double bounds are inserted to give rise to 16:1, 16:2, 16:3, 18:2, and 18:3 unsaturated fatty acids (glycolipid desaturation, phospholipid desaturation).
